Organism: Facklamia languida CCUG 37842. Proteins placed by automatic annotation (unreviewed entries).

Sub-pathway: UDP from UMP (UMPK route)
Step 1 of 1: UMP kinase (EC 2.7.4.22). Genes: pyrH (HMPREF9708_01365, H3NKH6)
  UMP + ATP = UDP + ADP [RHEA:24400]

Pathway: CTP biosynthesis via de novo pathway (pyrimidine metabolism) in Facklamia languida CCUG 37842.
